Organism: Leekyejoonella antrihumi. Proteins placed by automatic annotation (unreviewed entries).

Sub-pathway: S-adenosyl-L-methionine from L-methionine
Step 1 of 1: methionine adenosyltransferase (EC 2.5.1.6). Genes: metK (FGL98_15890, A0A563DX97)
  L-methionine + ATP + H2O = S-adenosyl-L-methionine + phosphate + diphosphate [RHEA:21080]

Pathway: S-adenosyl-L-methionine biosynthesis (amino-acid biosynthesis) in Leekyejoonella antrihumi.
